# Cytoskeleton organisation > microfilament network > actin polymerisation > SCAR/WAVE ARP2/3-activating complex > component NAP1

Organism: Triticum aestivum
Source: MapMan bin assignment (PLAZA 5.0)

Genes assigned to this bin (3):
- LOC123152294 (probable protein NAP1)
- LOC123158596 (probable protein NAP1)
- LOC123168185 (probable protein NAP1)

Identifier: 20.2.2.2.2
Parent bin: Cytoskeleton organisation > microfilament network > actin polymerisation > SCAR/WAVE ARP2/3-activating complex
